Vesicle trafficking > retrograde trafficking > protein cargo receptor activities
Physcomitrium patens, MapMan bin assignment (MapMan store resource 542)

Identifier: 22.2.2
Parent bin: Vesicle trafficking > retrograde trafficking
Child terms with annotated genes: Vesicle trafficking > retrograde trafficking > protein cargo receptor activities > cargo receptor (ERV-A) (5); Vesicle trafficking > retrograde trafficking > protein cargo receptor activities > cargo receptor (ERV-B) (1); Vesicle trafficking > retrograde trafficking > protein cargo receptor activities > cargo receptor (PDI-C) (1); Vesicle trafficking > retrograde trafficking > protein cargo receptor activities > K/HDEL-signature cargo receptor (ERD2) (2); Vesicle trafficking > retrograde trafficking > protein cargo receptor activities > membrane protein cargo receptor (RER1) (3)

Vesicle trafficking > retrograde trafficking > protein cargo receptor activities > cargo receptor (ERV-A) (5):
- pp3c16_11750v3.1
- pp3c16_11760v3.1
- pp3c1_7080v3.1
- pp3c27_4710v3.1
- pp3c5_2580v3.1

Vesicle trafficking > retrograde trafficking > protein cargo receptor activities > cargo receptor (ERV-B) (1):
- pp3c16_11750v3.1

Vesicle trafficking > retrograde trafficking > protein cargo receptor activities > cargo receptor (PDI-C) (1):
- pp3c14_18940v3.1

Vesicle trafficking > retrograde trafficking > protein cargo receptor activities > K/HDEL-signature cargo receptor (ERD2) (2):
pp3c15_12830v3.1, pp3c9_13230v3.1

Vesicle trafficking > retrograde trafficking > protein cargo receptor activities > membrane protein cargo receptor (RER1) (3):
pp3c18_21970v3.1, pp3c19_21230v3.1, pp3c22_2310v3.1
